O-Antigen nucleotide sugar biosynthesis - Corynebacterium lehmanniae WGS1525
KEGG pathway cleh00541
Organism: Corynebacterium lehmanniae WGS1525
The steps and any description are KEGG's general ones. This genome's genes are matched to them by orthology.
Only part of this genome's gene assignments is listed here.
Class: Metabolism > Glycan biosynthesis and metabolism

Reactions:
N-Acetyl-alpha-D-glucosamine 1-phosphate => UDP-N-acetyl-alpha-D-glucosamine. UTP + N-Acetyl-alpha-D-glucosamine 1-phosphate <=> Diphosphate + UDP-N-acetyl-alpha-D-glucosamine (R00416, EC 2.7.7.23). Catalysed by bifunctional UDP-N-acetylglucosamine pyrophosphorylase / glucosamine-1-phosphate N-acetyltransferase: glmU (ACF3NP_06130).
